Pathway: Biosynthesis of various antibiotics - Bacillus arachidis
KEGG pathway bard00998
Organism: Bacillus arachidis (Prokaryotes > Bacteria > Bacilli > Bacillus)
The steps and any description are KEGG's general ones. This genome's genes are matched to them by orthology.
Class: Metabolism > Biosynthesis of other secondary metabolites

Reactions
- Anthraniloyl-CoA => 2-Methylquinolin-4-ol. Anthraniloyl-CoA + 2 Malonyl-CoA <=> 2-Methylquinolin-4-ol + 3 CO2 + 3 CoA (R12049, EC 2.3.1.-). Catalysed by acyl carrier protein: acpP (QRY57_19020).
- O-Phospho-L-serine => N-[(2S)-2-Amino-2-carboxyethyl]-L-glutamate. O-Phospho-L-serine + L-Glutamate <=> N-[(2S)-2-Amino-2-carboxyethyl]-L-glutamate + Orthophosphate (R11705, EC 2.5.1.140). Catalysed by N-(2-amino-2-carboxyethyl)-L-glutamate synthase: sbnA (QRY57_11935), sbnA (QRY57_07130).
- N-[(2S)-2-Amino-2-carboxyethyl]-L-glutamate => L-2,3-Diaminopropanoate. N-[(2S)-2-Amino-2-carboxyethyl]-L-glutamate + NAD+ + H2O <=> 2-Oxoglutarate + L-2,3-Diaminopropanoate + NADH + H+ (R11655, EC 1.5.1.51). Catalysed by N-[(2S)-2-amino-2-carboxyethyl]-L-glutamate dehydrogenase: sbnB (QRY57_11940).

Compounds on the reference map, across all species
ATP; Pyruvate; Acetyl-CoA; L-Glutamate; 2-Oxoglutarate; Oxaloacetate; L-Aspartate; FMN; L-Arginine; L-Serine; Phosphoenolpyruvate; L-Ornithine; L-Tyrosine; Malonyl-CoA; D-Fructose 6-phosphate; Nitrite; D-Glucose 6-phosphate; Anthranilate; Isopentenyl diphosphate; 3-Phospho-D-glycerate; Chorismate; Prephenate; D-Erythrose 4-phosphate; Geranylgeranyl diphosphate; L-Aspartate 4-semialdehyde; trans,trans-Farnesyl diphosphate; O-Acetyl-L-serine; O-Phospho-L-serine; 3-(4-Hydroxyphenyl)pyruvate; Puromycin; Pentalenene; Anthraniloyl-CoA; 3-Phosphonopyruvate; Phosphonoacetaldehyde; L-2,3-Diaminopropanoate; N(omega)-Hydroxyarginine; 2-Hydroxyethylphosphonate; (S)-2-Hydroxypropylphosphonate; Fosfomycin; 3'-Keto-3'-deoxy-ATP; 3'-Keto-3'-deoxy-AMP; 3'-Amino-3'-deoxy-AMP; N6,N6,O-Tridemethylpuromycin-5'-phosphate; N-Acetyl-N6,N6,O-tridemethylpuromycin-5'-phosphate; N-Acetyl-N6,O-didemethylpuromycin-5'-phosphate; N-Acetyl-O-demethylpuromycin-5'-phosphate; N-Acetyl-O-demethylpuromycin; N-Acetylpuromycin; Hydroxyurea; Cycloserine; Fumagillin; Aurachin D; 3-Amino-4-hydroxybenzoate; Kanosamine; Kanosamine 6-phosphate; Terpentetriene; Terpentedienyl diphosphate; Pentalen-13-al; Pentalenolactone F; Pentalenolactone D; 1-Deoxy-11-oxopentalenate; Neopentalenolactone D; 1-Deoxy-11beta-hydroxypentalenate; 1-Deoxypentalenate; Pentalenate; Pentalenolactone; O-Ureido-L-serine; O-Ureido-D-serine; 3-Dehydro-D-glucose 6-phosphate; L-Dihydroanticapsin; L-Anticapsin; Bacilysin; 3-[(4R)-4-Hydroxycyclohexa-1,5-dien-1-yl]-2-oxopropanoate; N3-Fumaroyl-L-2,3-diaminopropanoate; Dapdiamide A; Dapdiamide B; Dapdiamide C; 3-{[(2E)-4-Amino-4-oxobut-2-enoyl]amino}-L-alanine; 3-[(1E,4R)-4-Hydroxycyclohex-2-en-1-ylidene]-2-oxopropanoate; (3E)-3-[(1R,5R,6S)-5-Hydroxy-7-oxabicyclo[4.1.0]heptan-2-ylidene]-2-oxopropanoate; 3-[(1R,2S,5R,6S)-5-Hydroxy-7-oxabicyclo[4.1.0]heptan-2-yl]-2-oxopropanoate; Terpentecin; Aurachin B; 4-Hydroxy-2-methyl-3-oxo-4-[(2E,6E)-farnesyl]-3,4-dihydroquinoline 1-oxide; Aurachin C; N-[(2S)-2-Amino-2-carboxyethyl]-L-glutamate; 8-Amino-8-demethylriboflavin; Roseoflavin; 8-Demethyl-8-(methylamino)riboflavin; 8-Demethyl-8-formylriboflavin 5'-phosphate; 8-Carboxy-8-demethylriboflavin 5'-phosphate; 8-Amino-8-demethylriboflavin 5'-phosphate; 2-Methylquinolin-4-ol; Aurachin B epoxide; Aurachin A; Cytidine 5'-{[hydroxy(2-hydroxyethyl)phosphonoyl]phosphate}; Cytidine 5'-({hydroxy[(S)-2-hydroxypropyl]phosphonoyl}phosphate); (2S)-2-Nitrobutanedioate; Cremeomycin; 3-Amino-2-hydroxy-4-methoxybenzoate; 3-Amino-2,4-dihydroxybenzoate; (+)-exo-beta-Bergamotene; Fumagillol; 5-Dehydrofumagillol; 5-Dehydro-6-demethoxyfumagillol; 5-Dehydro-6-demethoxy-6-hydroxyfumagillol; Prefumagillin; Dodecapentaenoyl-[acyl-carrier protein]

Related pathways
- Glycolysis / Gluconeogenesis; Citrate cycle (TCA cycle); Pentose phosphate pathway; Arginine biosynthesis; Alanine, aspartate and glutamate metabolism; Glycine, serine and threonine metabolism; Phenylalanine, tyrosine and tryptophan biosynthesis; Terpenoid backbone biosynthesis
